A KEGG organism pathway
Organism: Caenorhabditis elegans (nematode) (Eukaryotes > Animals > other Ecdysozoa > Nematodes)
Derived from the reference map by orthology, which does not show that the pathway is active here.

[Reaction sequence 1]
1. 1-Phosphatidyl-D-myo-inositol => (GlcNAc)1 (Ino-P)1. UDP-N-acetyl-D-glucosamine + 1-Phosphatidyl-D-myo-inositol <=> UDP + G00143 (R05916, EC 2.4.1.198). Catalysed by phosphatidylinositol N-acetylglucosaminyltransferase subunit A: piga-1 (CELE_D2085.6); phosphatidylinositol N-acetylglucosaminyltransferase subunit C: pigc-1 (CELE_T20D3.8); phosphatidylinositol N-acetylglucosaminyltransferase subunit Q: pigq-1 (CELE_F01G4.5).
2. (GlcNAc)1 (Ino-P)1 => (GlcN)1 (Ino-P)1. G00143 + H2O <=> G00144 + Acetate (R05917, EC 3.5.1.89). Catalysed by N-acetylglucosaminylphosphatidylinositol deacetylase: pigl-1 (CELE_Y52B11C.1).
3. (GlcN)1 (Ino-P)1 => (GlcN)1 (Ino(acyl)-P)1. G00144 + Palmitoyl-CoA <=> G00145 + CoA (R05918, EC 2.3.-.-). Catalysed by glucosaminylphosphatidylinositol acyltransferase: pigw-1 (CELE_Y110A2AL.12).
4. (GlcN)1 (Ino(acyl)-P)1 => (GlcN)1 (Ino(acyl)-P)1 (Man)1. Dolichyl phosphate D-mannose + G00145 <=> Dolichyl phosphate + G00146 (R05919, EC 2.4.1.-). Catalysed by GPI mannosyltransferase 1 subunit M: pigm-1 (CELE_B0491.1).
5. (GlcN)1 (Ino(acyl)-P)1 (Man)1 <=> (GlcN)1 (Ino(acyl)-P)1 (Man)2. G00146 + Dolichyl phosphate D-mannose <=> G13128 + Dolichyl phosphate (R12350, EC 2.4.1.-). Catalysed by GPI mannosyltransferase 2: pigv-1 (CELE_T09B4.1).
6. (GlcN)1 (Ino(acyl)-P)1 (Man)2 <=> (GlcN)1 (Ino(acyl)-P)1 (Man)2 (EtN)1 (P)1. G13128 + Phosphatidylethanolamine <=> G00148 + 1,2-Diacyl-sn-glycerol (R12351, EC 2.7.-.-). Catalysed by GPI ethanolamine phosphate transferase 1: pign-1 (CELE_Y54E10BR.1).
7. (GlcN)1 (Ino(acyl)-P)1 (Man)2 (EtN)1 (P)1 => (GlcN)1 (Ino(acyl)-P)1 (Man)3 (EtN)1 (P)1. Dolichyl phosphate D-mannose + G00148 <=> Dolichyl phosphate + G00149 (R05922, EC 2.4.1.-). Catalysed by GPI mannosyltransferase 3: pigb-1 (CELE_T27F7.4).
8. (GlcN)1 (Ino(acyl)-P)1 (Man)3 (EtN)1 (P)1 => (GlcN)1 (Ino(acyl)-P)1 (Man)3 (EtN)2 (P)2. Phosphatidylethanolamine + G00149 <=> 1,2-Diacyl-sn-glycerol + G13044 (R08107, EC 2.7.-.-). Catalysed by GPI ethanolamine phosphate transferase 3 subunit O: pigo-1 (CELE_C27A12.9).
9. (GlcN)1 (Ino(acyl)-P)1 (Man)3 (EtN)2 (P)2 => (GlcN)1 (Ino(acyl)-P)1 (Man)3 (EtN)3 (P)3. Phosphatidylethanolamine + G13044 <=> 1,2-Diacyl-sn-glycerol + G13152 (R12702, EC 2.7.-.-). Catalysed by ethanolamine phosphate transferase 2 subunit G: pigg-1 (CELE_F28C6.4).

[Reaction sequence 2 (genes listed for only part of it)]
1. C22970 => C22971. Reaction R13398. No gene is listed for this step.
2. C22971 => C22963. C22971 + H2O <=> C22963 + Ethanolamine phosphate (R13399, EC 3.1.-.-). Catalysed by ethanolamine phosphate phosphodiesterase: mppe-1 (CELE_B0511.13).
3. C22963 => C22964. C22963 + H2O <=> C22964 + Unsaturated fatty acid (R13394, EC 3.1.1.-). Catalysed by post-GPI attachment to proteins factor 3: pgap-3 (CELE_R01B10.4).
4. C22964 => C22965. C22964 + Stearoyl-CoA <=> C22965 + CoA (R13396, EC 2.3.1.-). Catalysed by post-GPI attachment to proteins factor 2: pgap-2 (CELE_T04A8.12), ZK185.4 (CELE_ZK185.4).

[Further reactions]
(GlcN)1 (Ino(acyl)-P)1 (Man)4 (EtN)1 (P)1 + Phosphatidylethanolamine => (GlcN)1 (Ino(acyl)-P)1 (Man)4 (EtN)2 (P)2. Phosphatidylethanolamine + G00140 <=> 1,2-Diacyl-sn-glycerol + G00141 (R05923, EC 2.7.-.-). Catalysed by GPI ethanolamine phosphate transferase 3 subunit O: pigo-1.
(GlcN)1 (Ino(acyl)-P)1 (Man)4 (EtN)2 (P)2 + Phosphatidylethanolamine => (GlcN)1 (Ino(acyl)-P)1 (Man)4 (EtN)3 (P)3. Phosphatidylethanolamine + G00141 <=> 1,2-Diacyl-sn-glycerol + G00151 (R05924, EC 2.7.-.-). Catalysed by ethanolamine phosphate transferase 2 subunit G: pigg-1.
C22966 => C22967. C22966 + H2O <=> C22967 + Unsaturated fatty acid (R13395, EC 3.1.1.-). Catalysed by post-GPI attachment to proteins factor 3: pgap-3.

[Other genes on the map]
pigt-1 (CELE_F17C11.7): Phosphatidylinositol glycan, class T [K05292]
gpaa-1 (CELE_F33D11.9): Chitin synthase [K05289]
pigk-1 (CELE_T05E11.6): Putative GPI-anchor transamidase [K05290]
pigs-1 (CELE_T14G10.7): GPI transamidase component PIG-S [K05291]
pigu-1 (CELE_T22C1.3): GPI transamidase component GAB1 [K05293]

Name of this pathway: Glycosylphosphatidylinositol (GPI)-anchor biosynthesis - Caenorhabditis elegans (nematode)
KEGG pathway cel00563
Class: Metabolism > Glycan biosynthesis and metabolism

Cell surface proteins can be attached to the cell membrane via the glycolipid structure called glycosylphosphatidylinositol (GPI) anchor. Hundreds of GPI-anchored proteins have been identified in many eukaryotes ranging from protozoa and fungi to mammals. All protein-linked GPI anchors share a common core structure, characterized by the substructure Man (a1-4) GlcN (a1-6) myo-inositol-1P-lipid. Biosynthesis of GPI anchors proceeds in three stages: (i) preassembly of a GPI precursor in the ER membrane, (ii) attachment of the GPI to the C-terminus of a newly synthesized protein in the lumen of the ER, and (iii) lipid remodeling and/or carbohydrate side-chain modifications in the ER and the Golgi. Defects of GPI anchor biosynthesis gene result in a genetic disorder, paroxysmal nocturnal hemoglobinuria.
